Glycosylphosphatidylinositol-anchor biosynthesis in Orthonyx spaldingii

Class: Glycolipid biosynthesis. Proteins placed by automatic annotation (unreviewed entries).

Member: phosphatidylinositol N-acetylglucosaminyltransferase (EC 2.4.1.198). Genes: Piga (ORTSPA_R13470, A0A7K8GE06)
  a 1,2-diacyl-sn-glycero-3-phospho-(1D-myo-inositol) + UDP-N-acetyl-alpha-D-glucosamine = a 6-(N-acetyl-alpha-D-glucosaminyl)-1-(1,2-diacyl-sn-glycero-3-phospho)-1D-myo-inositol + UDP + H(+) [RHEA:14789]
Other members. Genes: Pigg (ORTSPA_R10751, A0A7K8G1A4), Pigc (ORTSPA_R00268, A0A7K8G2Q6), Pigk (ORTSPA_R01860, A0A7K8G537), Pigl (ORTSPA_R05656, A0A7K8G6J6), Pigs (ORTSPA_R08829, A0A7K8G6P4), Pigp (ORTSPA_R14978, A0A7K8G7S4), Pigu (ORTSPA_R12615, A0A7K8G8N0), Pigv (ORTSPA_R07647, A0A7K8GBS8), Pigh (ORTSPA_R14179, A0A7K8GHV7), Pigw (ORTSPA_R04766, A0A7K8GLK9), Pigm (ORTSPA_R00491, A0A7K8GN77), Pigx (ORTSPA_R11877, A0A7K8GNJ9), Pign (ORTSPA_R02440, A0A7K8GZR0), Pigo (ORTSPA_R00888, A0A7K8H070), Pigf (ORTSPA_R07803, A0A7K8H0S2)
